Pathway: Phosphotransferase system (PTS) - Agromyces aureus
KEGG pathway agy02060
Organism: Agromyces aureus (Prokaryotes > Bacteria > Actinomycetota > Agromyces)
Projected from a reference pathway through KEGG orthologs, so not all of it need apply to this organism.
Class: Environmental Information Processing > Membrane transport

Interactions and regulation (reference wiring, genes placed by orthology):
- Key: -> activation, -| inhibition, => induced expression, =| repressed expression, --- binding, -+- dissociation, ..> indirect effect, -/- lost interaction, ... state change.
- Ascorbate is linked to the complex of ATC03_14360 [ulaC] + ATC03_14355 [ulaB] (relation type not given)
- The complex of ATC03_14360 [ulaC] + ATC03_14355 [ulaB] is linked to L-Ascorbate 6-phosphate (relation type not given)

Genes:
- ATC03_15200: phosphoenolpyruvate--protein phosphotransferase [K08483; EC 2.7.3.9]
- ATC03_14360: PTS ascorbate transporter subunit IIA [K02821; EC 2.7.1.194]
- ATC03_14355: PTS ascorbate transporter subunit IIB [K02822; EC 2.7.1.194]
